FMN biosynthesis in Caulobacter vibrioides NA1000

Class: Cofactor biosynthesis. Proteins placed by automatic annotation (unreviewed entries).

Sub-pathway: FMN from riboflavin (ATP route)
Step 1 of 1: riboflavin kinase (EC 2.7.1.26); FAD synthase (EC 2.7.7.2). Genes: CCNA_00740 (A0A0H3C659)
  riboflavin + ATP = FMN + ADP + H(+) [RHEA:14357]
  FMN + ATP + H(+) = FAD + diphosphate [RHEA:17237]
